Organism: Pectobacterium carotovorum subsp. carotovorum PC1. Proteins placed by automatic annotation (unreviewed entries).

Sub-pathway: glycolate from 2-phosphoglycolate
Step 1 of 1: phosphoglycolate phosphatase (EC 3.1.3.18). Genes: gph (PC1_3878, C6DGD0)
  2-phosphoglycolate + H2O = glycolate + phosphate [RHEA:14369]

Pathway: glycolate biosynthesis (organic acid metabolism) in Pectobacterium carotovorum subsp. carotovorum PC1.
